Predicted complex EVA1A-PDPN-SLC38A7
Organism: Homo sapiens
Complex Portal accession: CPX-20334

Components:
PDPN (Podoplanin, UniProt Q86YL7)
EVA1A (Protein eva-1 homolog A, UniProt Q9H8M9)
SLC38A7 (Sodium-coupled neutral amino acid transporter 7, UniProt Q9NVC3)

hu.MAP: huMAP3_09043.1
Evidence: machine learning method evidence used in automatic assertion (ECO:0008004)